Organism: Oenococcus oeni PSU-1, genome GCF_000014385.1 (Bacilli); 2 of 9 orthologous groups of one pathway present.

- UbiD, 3-polyprenyl-4-hydroxybenzoate decarboxylase catalytic subunit (COG0043; EC 4.1.1.98): OEOE_RS05650 (WP_011677641.1, 491 aa)
  a 4-hydroxy-3-(all-trans-polyprenyl)benzoate + H(+) = a 2-(all-trans-polyprenyl)phenol + CO2
- UbiX, 3-polyprenyl-4-hydroxybenzoate decarboxylase partner subunit (COG0163; EC 2.5.1.129): OEOE_RS05645 (WP_002819013.1, 189 aa)
  dimethylallyl phosphate + FMNH2 = prenylated FMNH2 + phosphate
Not found in this genome: UbiC (COG3161), UbiA (COG0382), UbiH (COG0654), AarF (COG0661), UbiG (COG2227), COQ7 (COG2941), COQ4 (COG5031)

Pathway or system: Ubiquinone biosynthesis.
